Peptide metabolism in Bifidobacterium indicum LMG 11587 DSM 20214
Subsystem of AGORA2 Bifidobacterium indicum LMG 11587 DSM 20214, a genome-scale metabolic model of Bifidobacterium indicum LMG 11587 DSM 20214, version 2.01. It holds 18 reactions and 2 genes.

1. Hydrolysis of L-alanyl-L-aspartate (ALAASP1c), EC 3.4.11.23
   L-alanyl-L-aspartate + H2O ⇌ L-alanine + L-aspartate  (cytosol)
   Genes: BINDI_RS05040 or BINDI_RS01685

2. Hydrolysis of L-alanyl-L-glutamine (ALAGLN1c), EC 3.4.11.23
   L-alanyl-L-glutamine + H2O ⇌ L-alanine + L-glutamine  (cytosol)
   Genes: BINDI_RS05040 or BINDI_RS01685

3. Hydrolysis of L-alanyl-L-glutamate (ALAGLU1c), EC 3.4.11.23
   L-alanyl-L-glutamate + H2O ⇌ L-alanine + L-glutamate  (cytosol)
   Genes: BINDI_RS05040 or BINDI_RS01685

4. Hydrolysis of L-alanylglycine (ALAGLY1c), EC 3.4.11.23
   L-alanylglycine + H2O ⇌ L-alanine + Glycine  (cytosol)
   Genes: BINDI_RS05040 or BINDI_RS01685

5. Hydrolysis of L-alanyl-L-histidine (ALAHIS1c), EC 3.4.11.23
   L-alanyl-L-histidine + H2O ⇌ L-alanine + L-histidine  (cytosol)
   Genes: BINDI_RS05040 or BINDI_RS01685

6. Hydrolysis of L-alanyl-L-leucine (ALALEU1c), EC 3.4.11.23
   L-alanyl-L-leucine + H2O ⇌ L-alanine + L-leucine  (cytosol)
   Genes: BINDI_RS05040 or BINDI_RS01685

7. Hydrolysis of L-alanyl-L-threonine (ALATHR1c), EC 3.4.11.23
   L-alanyl-L-threonine + H2O ⇌ L-alanine + L-threonine  (cytosol)
   Genes: BINDI_RS05040 or BINDI_RS01685

8. Hydrolysis of L-methionyl-L-alanine (METALA1c), EC 3.4.11.23
   H2O + L-methionyl-L-alanine ⇌ L-alanine + L-methionine  (cytosol)
   Genes: BINDI_RS05040 or BINDI_RS01685

9. Hydrolysis of Glycyl-L-methionine (GLYMET1c), EC 3.4.11.23
   Glycyl-L-methionine + H2O ⇌ Glycine + L-methionine  (cytosol)
   Genes: BINDI_RS05040 or BINDI_RS01685

10. Hydrolysis of Glycyl-L-asparagine (GLYASN1c), EC 3.4.11.23
   Glycyl-L-asparagine + H2O ⇌ L-asparagine + Glycine  (cytosol)
   Genes: BINDI_RS05040 or BINDI_RS01685

11. Hydrolysis of Glycyl-L-aspartate (GLYASP1c), EC 3.4.11.23
   Glycyl-L-aspartate + H2O ⇌ L-aspartate + Glycine  (cytosol)
   Genes: BINDI_RS05040 or BINDI_RS01685

12. Hydrolysis of Glycyl-L-glutamine (GLYGLN1c), EC 3.4.11.23
   Glycyl-L-glutamine + H2O ⇌ L-glutamine + Glycine  (cytosol)
   Genes: BINDI_RS05040 or BINDI_RS01685

13. Hydrolysis of Glycyl-L-glutamate (GLYGLU1c), EC 3.4.11.23
   Glycyl-L-glutamate + H2O ⇌ L-glutamate + Glycine  (cytosol)
   Genes: BINDI_RS05040 or BINDI_RS01685

14. Hydrolysis of Glycylleucine (GLYLEUHYDROc), EC 3.4.11.2
   Glycylleucine + H2O ⇌ Glycine + L-leucine  (cytosol)
   Genes: BINDI_RS05040 or BINDI_RS01685

15. Hydrolysis of Glycylphenylalanine (GLYPHEHYc), EC 3.4.11.2
   Glycylphenylalanine + H2O ⇌ Glycine + L-phenylalanine  (cytosol)
   Genes: BINDI_RS05040 or BINDI_RS01685

16. Hydrolysis of Prolylglycine (GLYPROPRO1c), EC 3.4.13.18
   Glycylproline + H2O ⇌ Glycine + L-proline  (cytosol)
   Genes: BINDI_RS05040 or BINDI_RS01685

17. Hydrolysis of Glycyl-L-tyrosine (GLYTYR1c), EC 3.4.11.23
   Glycyl-L-tyrosine + H2O ⇌ Glycine + L-tyrosine  (cytosol)
   Genes: BINDI_RS05040 or BINDI_RS01685

18. Gly-Cys aminopeptidase (AMPTASEGC)
   Gly-Cys + H2O → L-cysteine + Glycine  (cytosol)
   Genes: BINDI_RS05040 or BINDI_RS01685

Genes: BINDI_RS05040, BINDI_RS01685